KDO(2)-lipid A biosynthesis in Chromobacterium alticapitis

Class: Glycolipid biosynthesis. Proteins placed by automatic annotation (unreviewed entries).

Other members. Genes: acpP (C2I19_09075, A0A2S5DH34)
